GMP biosynthesis in Natronoglycomyces albus

Class: Purine metabolism. Proteins placed by automatic annotation (unreviewed entries).

Sub-pathway: GMP from XMP (L-Gln route)
Step 1 of 1: GMP synthase (glutamine-hydrolyzing) (EC 6.3.5.2). Genes: guaA (JQS30_13410, A0A895XHC7)
  XMP + L-glutamine + ATP + H2O = GMP + L-glutamate + AMP + diphosphate + 2 H(+) [RHEA:11680]
